A KEGG organism pathway
Organism: Pedobacter paludisoli MW01-1-1 (Prokaryotes > Bacteria > Bacteroidota > Sphingobacteriales)
Genes are placed on KEGG's reference pathway by orthology. The organism may not use every step.
Only part of this genome's gene assignments is listed here.

Reaction sequence 1:
1. GDP-mannose => GDP-4-dehydro-6-deoxy-D-mannose. GDP-mannose <=> GDP-4-dehydro-6-deoxy-D-mannose + H2O (R00888, EC 4.2.1.47). Catalysed by GDPmannose 4,6-dehydratase: gmd (ACJVDK_11985).
2. GDP-4-dehydro-6-deoxy-D-mannose => GDP-L-fucose. GDP-L-fucose + NADP+ <=> GDP-4-dehydro-6-deoxy-D-mannose + NADPH + H+ (R05692, EC 1.1.1.271). Catalysed by GDP-L-fucose synthase: fcl (ACJVDK_15350).

Further reactions:
D-Fructose 6-phosphate => D-Fructose 1,6-bisphosphate. ATP + D-Fructose 6-phosphate <=> ADP + D-Fructose 1,6-bisphosphate (R00756, EC 2.7.1.11). Catalysed by 6-phosphofructokinase 1: pfkA (ACJVDK_18905).
D-Glyceraldehyde 3-phosphate <=> Glycerone phosphate (R01015, EC 5.3.1.1). Catalysed by triosephosphate isomerase (TIM): tpiA (ACJVDK_06810).

The pathway described above: Fructose and mannose metabolism - Pedobacter paludisoli MW01-1-1
KEGG pathway pedm00051
Class: Metabolism > Carbohydrate metabolism

Modules complete in this genome:
GDP-L-Fuc biosynthesis, GDP-Man => GDP-L-Fuc (M01016)
